One subsystem of EMBL GEMs Actinophytocola xinjiangensis CGMCC 4 4663, a genome-scale metabolic model of Actinophytocola xinjiangensis CGMCC 4 4663: 8 reactions and 11 genes.
The model file names no subsystems; reactions are grouped by the subsystem or pathway that their identifiers have in BiGG, VMH, KEGG or MetaCyc, so a group may be only a fragment of its pathway.

1. BMNMSHS
   Mycothiol (reduced) + Bimane → 2 H+ + Bimane conjugated mycothiol (mtb)  (cytosol)

2. Cys-1D-myo-inositol 2-deoxy-D-glucopyranoside synthase
   ATP + L-Cysteine + 1D-myo-inositol 2-deoxy-D-glucopyranoside → AMP + 2 H+ + Diphosphate + Cys-1D-myo-inositol 2-deoxy-D-glucopyranoside  (cytosol)
   Genes: WP_075132451.1

3. CYTBD2
   2 H+ [cytosol] + Menaquinol 8 [cytosol] + 0.5 O2 [cytosol] → H2O [cytosol] + Menaquinone 8 [cytosol] + 2 H+ [extracellular space]
   Genes: WP_075136883.1 and WP_075136884.1 and WP_084734875.1 and WP_084735579.1

4. Formyl coa hydrolase, EC 3.1.2.10
   Formyl-CoA + H2O → CoA + Formate + H+  (cytosol)
   Genes: WP_075138069.1

5. MYCTR
   NADP+ + 2 Mycothiol (reduced) ⇌ H+ + NADPH + Mycothiol (oxidized - dimer)  (cytosol)
   Genes: WP_075135218.1

6. MYCTR2
   Oxidized glutathione + 2 Mycothiol (reduced) ⇌ 2 Reduced glutathione + Mycothiol (oxidized - dimer)  (cytosol)
   Genes: WP_075135218.1

7. Peroxidase (multiple substrates), EC 1.11.1.7
   Hydrogen peroxide + Methanol → Formaldehyde + 2 H2O  (cytosol)
   Genes: WP_075132522.1

8. Aldehyde dehydrogenase  formaldehyde  NAD, EC 1.2.1.46
   Formaldehyde + H2O + NAD+ → Formate + 2 H+ + NADH  (cytosol)
   Genes: WP_075130753.1 or WP_075138142.1 or WP_075138329.1

Genes: WP_075130753.1, WP_075138142.1, WP_075138329.1, WP_075132451.1, WP_075136883.1, WP_075136884.1, WP_084734875.1, WP_084735579.1, WP_075138069.1, WP_075135218.1, WP_075132522.1

Subsystem: Redox Metabolism